Ascorbate and aldarate metabolism - Nocardia nova
KEGG pathway nno00053
Organism: Nocardia nova (Prokaryotes > Bacteria > Actinomycetota > Nocardia)
The steps and any description are KEGG's general ones. This genome's genes are matched to them by orthology.
Class: Metabolism > Carbohydrate metabolism

[Reactions]
- UDP-glucose => UDP-glucuronate. UDP-glucose + H2O + 2 NAD+ <=> UDP-glucuronate + 2 NADH + 2 H+ (R00286, EC 1.1.1.22). Catalysed by UDPglucose 6-dehydrogenase: NONO_c73000.
- L-Ribulose 5-phosphate <=> D-Xylulose 5-phosphate (R05850, EC 5.1.3.4). Catalysed by L-ribulose-5-phosphate 4-epimerase: NONO_c48400.
- D-Glucuronolactone <=> D-Glucarate. D-Glucuronolactone + NAD+ + 2 H2O <=> D-Glucarate + NADH + H+ (R02957, EC 1.2.1.3). Catalysed by aldehyde dehydrogenase (NAD+): NONO_c20240, NONO_c29940, NONO_c28580, gbsA (NONO_c27580), NONO_c33090, NONO_c42850, NONO_c61390, NONO_c27020, NONO_c27870, dhaS3 (NONO_c28010), NONO_c28270, NONO_c42100, NONO_c61610, NONO_c50720, NONO_c50740.
- 2,5-Dioxopentanoate <=> 2-Oxoglutarate. 2,5-Dioxopentanoate + NADP+ + H2O <=> 2-Oxoglutarate + NADPH + H+ (R00264, EC 1.2.1.3). Catalysed by aldehyde dehydrogenase (NAD+): NONO_c20240, NONO_c29940, NONO_c28580, gbsA, NONO_c33090, NONO_c42850, NONO_c61390, NONO_c27020, NONO_c27870, dhaS3, NONO_c28270, NONO_c42100, NONO_c61610, NONO_c50720, NONO_c50740.
